Organism: Micromonospora inositola. Proteins placed by automatic annotation (unreviewed entries).

Sub-pathway: alpha-ribazole from 5,6-dimethylbenzimidazole
Step 1 of 2: nicotinate-nucleotide--dimethylbenzimidazole phosphoribosyltransferase (EC 2.4.2.21). Genes: cobT (GA0070613_3105, A0A1C5IME2)
  5,6-dimethylbenzimidazole + nicotinate beta-D-ribonucleotide = alpha-ribazole 5'-phosphate + nicotinate + H(+) [RHEA:11196]

Pathway: alpha-ribazole biosynthesis (nucleoside biosynthesis) in Micromonospora inositola.
